One subsystem of EMBL GEMs Weissella minor DSM 20014, a genome-scale metabolic model of Weissella minor DSM 20014: 15 reactions and 4 genes.
The model file names no subsystems; reactions are grouped by the subsystem or pathway that their identifiers have in BiGG, VMH, KEGG or MetaCyc, so a group may be only a fragment of its pathway.

- Acetyl-CoA + L-Homoserine ⇌ CoA + O Acetyl L homoserine in the cytosol. Homoserine O trans acetylase (EC 2.3.1.31), no gene assigned.
- Hydrogen sulfide + O Acetyl L homoserine → Acetate + H+ + L-Homocysteine in the cytosol. O acetylhomoserine  thiol  lyase (EC 2.5.1.49), encoded by WP_057786836.1.
- L-Cysteine + O Acetyl L homoserine → Acetate + L-Cystathionine + H+ in the cytosol. Metb1 (EC 2.5.1.48), encoded by WP_057786836.1.
- L-Cystathionine + H2O → L-Homocysteine + Ammonium + Pyruvate in the cytosol. Cystathionine b-lyase (EC 4.4.1.8), no gene assigned.
- L-Homoserine + Succinyl-CoA → CoA + O-Succinyl-L-homoserine in the cytosol. Homoserine O-succinyltransferase (EC 2.3.1.46), no gene assigned.
- L-Cysteine + O-Succinyl-L-homoserine → L-Cystathionine + H+ + Succinate in the cytosol. O-succinylhomoserine lyase (L-cysteine) (EC 2.5.1.48), encoded by WP_057786836.1.
- Hydrogen sulfide + O-Succinyl-L-homoserine → H+ + L-Homocysteine + Succinate in the cytosol. O-succinylhomoserine lyase (H2S) (EC 2.5.1.48), encoded by WP_057786836.1.
- H2O + O-Succinyl-L-homoserine → 2-Oxobutanoate + H+ + Ammonium + Succinate in the cytosol. O succinylhomoserine lyase  elimination   reversible (EC 4.2.99.9), encoded by WP_057786836.1.
- S-Adenosyl-L-homocysteine + H2O → Adenine + S-Ribosyl-L-homocysteine in the cytosol. S-adenosylhomocysteine nucleosidase (EC 3.2.2.9), encoded by WP_057788378.1.
- S-Adenosyl-L-methionine + Cytosine ⇌ S-Adenosyl-L-homocysteine + H+ + 5-Methylcytosine in the cytosol. Cytosine 5 methyltransferase (EC 2.1.1.37), no gene assigned.
- ATP + H2O + L-Methionine → S-Adenosyl-L-methionine + Phosphate + Diphosphate in the cytosol. Methionine adenosyltransferase (EC 2.5.1.6), encoded by WP_057786795.1.
- Hydrogen peroxide + L-Methionine → H2O + L-Methionine Sulfoxide in the cytosol. Methionine oxidation (spontaneous), spontaneous (no gene).
- L-Methionine Sulfoxide + Reduced thioredoxin → H2O + L-Methionine + Oxidized thioredoxin in the cytosol. L-methionine-S-oxide reductase (EC 1.8.4.14), encoded by WP_057787175.1.
- Hydrogen peroxide + L-Methionine → H2O + L-methionine-R-sulfoxide in the cytosol. Methionine oxidation 2 (spontaneous), spontaneous (no gene).
- L-methionine-R-sulfoxide + Reduced thioredoxin → H2O + L-Methionine + Oxidized thioredoxin in the cytosol. L-methionine-R-sulfoxide reductase (EC 1.8.4.14), encoded by WP_057787175.1.

Genes: WP_057788378.1, WP_057786836.1, WP_057786795.1, WP_057787175.1

Subsystem: Methionine Metabolism